A KEGG organism pathway
Organism: Shewanella chilikensis (Prokaryotes > Bacteria > other Gammaproteobacteria > Shewanella)
Projected from a reference pathway through KEGG orthologs, so not all of it need apply to this organism.

## Reaction sequence 1
(1) Pimeloyl-[acyl-carrier protein] => 8-Amino-7-oxononanoate. Pimeloyl-[acyl-carrier protein] + L-Alanine <=> 8-Amino-7-oxononanoate + Acyl-carrier protein + CO2 (R10124, EC 2.3.1.47). Catalysed by 8-amino-7-oxononanoate synthase: GII14_08750.
(2) New starting compound: Pimeloyl-CoA => 8-Amino-7-oxononanoate. Pimeloyl-CoA + L-Alanine <=> 8-Amino-7-oxononanoate + CoA + CO2 (R03210, EC 2.3.1.47). Catalysed by 8-amino-7-oxononanoate synthase: GII14_08750.
(3) 8-Amino-7-oxononanoate => 7,8-Diaminononanoate. S-Adenosyl-L-methionine + 8-Amino-7-oxononanoate <=> S-Adenosyl-4-methylthio-2-oxobutanoate + 7,8-Diaminononanoate (R03231, EC 2.6.1.62). Catalysed by adenosylmethionine---8-amino-7-oxononanoate aminotransferase: bioA (GII14_08740).
(4) 7,8-Diaminononanoate => Dethiobiotin. ATP + 7,8-Diaminononanoate + CO2 <=> ADP + Orthophosphate + Dethiobiotin (R03182, EC 6.3.3.3). Catalysed by dethiobiotin synthetase: bioD (GII14_08760).
(5) Dethiobiotin => Biotin. Dethiobiotin + Sulfur donor + 2 S-Adenosyl-L-methionine + 2 e- + 2 H+ <=> Biotin + 2 L-Methionine + 2 5'-Deoxyadenosine (R01078, EC 2.8.1.6). Catalysed by biotin synthase: bioB (GII14_08745), hydE (GII14_19220).

## Reaction sequence 2 (genes listed for only part of it)
(1) Malonyl-[acyl-carrier protein] => Malonyl-[acp] methyl ester. S-Adenosyl-L-methionine + Malonyl-[acyl-carrier protein] <=> S-Adenosyl-L-homocysteine + Malonyl-[acp] methyl ester (R09543, EC 2.1.1.197). Catalysed by malonyl-CoA O-methyltransferase: GII14_08755.
(2) Malonyl-[acp] methyl ester => 3-Ketoglutaryl-[acp] methyl ester. Malonyl-[acp] methyl ester + Malonyl-[acyl-carrier protein] <=> 3-Ketoglutaryl-[acp] methyl ester + CO2 + Acyl-carrier protein (R10115, EC 2.3.1.179, 2.3.1.41). Catalysed by 3-oxoacyl-[acyl-carrier-protein] synthase I: fabB (GII14_09400), GII14_20440; 3-oxoacyl-[acyl-carrier-protein] synthase II: fabF (GII14_10230), GII14_20455.
(3) 3-Ketoglutaryl-[acp] methyl ester => 3-Hydroxyglutaryl-[acp] methyl ester. 3-Ketoglutaryl-[acp] methyl ester + NADPH + H+ <=> 3-Hydroxyglutaryl-[acp] methyl ester + NADP+ (R10116, EC 1.1.1.100). Catalysed by 3-oxoacyl-[acyl-carrier protein] reductase: GII14_09055, fabG (GII14_10220), fabG (GII14_20450).
(4) 3-Hydroxyglutaryl-[acp] methyl ester => Enoylglutaryl-[acp] methyl ester. 3-Hydroxyglutaryl-[acp] methyl ester <=> Enoylglutaryl-[acp] methyl ester + H2O (R10117, EC 4.2.1.59). Catalysed by 3-hydroxyacyl-[acyl-carrier-protein] dehydratase: fabZ (GII14_15400).
(5) Enoylglutaryl-[acp] methyl ester => Glutaryl-[acp] methyl ester. Reaction R10118. No gene is listed for this step.
(6) Glutaryl-[acp] methyl ester => 3-Ketopimeloyl-[acp] methyl ester. Glutaryl-[acp] methyl ester + Malonyl-[acyl-carrier protein] <=> 3-Ketopimeloyl-[acp] methyl ester + CO2 + Acyl-carrier protein (R10119, EC 2.3.1.179, 2.3.1.41). Catalysed by 3-oxoacyl-[acyl-carrier-protein] synthase I: fabB, GII14_20440; 3-oxoacyl-[acyl-carrier-protein] synthase II: fabF, GII14_20455.
(7) 3-Ketopimeloyl-[acp] methyl ester => 3-Hydroxypimeloyl-[acp] methyl ester. 3-Ketopimeloyl-[acp] methyl ester + NADPH + H+ <=> 3-Hydroxypimeloyl-[acp] methyl ester + NADP+ (R10120, EC 1.1.1.100). Catalysed by 3-oxoacyl-[acyl-carrier protein] reductase: GII14_09055, fabG.
(8) 3-Hydroxypimeloyl-[acp] methyl ester => Enoylpimeloyl-[acp] methyl ester. 3-Hydroxypimeloyl-[acp] methyl ester <=> Enoylpimeloyl-[acp] methyl ester + H2O (R10121, EC 4.2.1.59). Catalysed by 3-hydroxyacyl-[acyl-carrier-protein] dehydratase: fabZ.
(9) Enoylpimeloyl-[acp] methyl ester => Pimeloyl-[acyl-carrier protein] methyl ester. Reaction R10122. No gene is listed for this step.
(10) Pimeloyl-[acyl-carrier protein] methyl ester => Pimeloyl-[acyl-carrier protein]. Pimeloyl-[acyl-carrier protein] methyl ester + H2O <=> Pimeloyl-[acyl-carrier protein] + Methanol (R09725, EC 3.1.1.85). Catalysed by pimeloyl-[acyl-carrier protein] methyl ester esterase: bioH (GII14_21000).

## Further reactions
- 8-Amino-7-(carboxyamino)nonanoate => Dethiobiotin. 8-Amino-7-(carboxyamino)nonanoate + ATP <=> Dethiobiotin + ADP + Orthophosphate (R12934, EC 6.3.3.3). Catalysed by dethiobiotin synthetase: bioD.
- Biotin => Biotinyl-5'-AMP. ATP + Biotin <=> Diphosphate + Biotinyl-5'-AMP (R01074, EC 6.3.4.15). Catalysed by BirA family transcriptional regulator, biotin operon repressor / biotin---[acetyl-CoA-carboxylase] ligase: birA (GII14_00945).
- Biotinyl-5'-AMP => Holo-[carboxylase]. Biotinyl-5'-AMP + Apo-[carboxylase] <=> AMP + Holo-[carboxylase] (R05145, EC 6.3.4.15). Catalysed by BirA family transcriptional regulator, biotin operon repressor / biotin---[acetyl-CoA-carboxylase] ligase: birA.

Name of this pathway: Biotin metabolism - Shewanella chilikensis
KEGG pathway schk00780
Class: Metabolism > Metabolism of cofactors and vitamins

Biotin (vitamin H or vitamin B7) is the essential cofactor of biotin-dependent carboxylases, such as pyruvate carboxylase and acetyl-CoA carboxylase. Mammals cannot synthesize biotin, while in bacteria, fungi, and plants it is synthesized from pimelate thioester through different pathways. In E. coli and many organisms, pimelate thioester is derived from malonyl-ACP. The pathway starts with the methylation to malonyl-ACP methyl ester, followed by the fatty acid chain elongation cycle to form pimeloyl-ACP methyl ester, which is then demethylated to form pimeloyl-ACP. Pimeloyl-ACP is converted to biotin through the final four steps in the biotin bicyclic ring assembly, which are conserved among biotin-producing organisms. In B. subtilis, biotin is derived from pimeloyl-ACP formed by oxidative cleavage of long-chain acyl-ACPs. Some bacteria synthesize biotin from pimeloyl-CoA derived from pimelate. Biotin is covalently attached to biotin-dependent carboxylase by biotin protein ligase, also known as holocarboxylase synthase in mammals, to form an active holocarboxylase. After degradation of the biotinylated carboxylase into biocytin, it is further degraded by biotinidase to release free biotin, which is recycled in holocarboxylase synthesis. Biotin is catabolized by beta-oxidation of the valeric acid side chain or oxidation of sulfur in the heterocyclic ring.

## Modules complete in this genome
- Biotin biosynthesis, pimeloyl-ACP/CoA => biotin (M00123)
